A KEGG organism pathway
Organism: Rhizobium tropici (Prokaryotes > Bacteria > Alphaproteobacteria > Rhizobium)
The steps and any description are KEGG's general ones. This genome's genes are matched to them by orthology.

Reactions
  Urea => CO2. Urea + H2O <=> CO2 + 2 Ammonia (R00131, EC 3.5.1.5). Catalysed by urease subunit alpha: ureC (RTCIAT899_CH13815); urease subunit beta: ureB (RTCIAT899_CH13830); urease subunit gamma: ureA (RTCIAT899_CH13840).
  Urea => Urea-1-carboxylate. ATP + Urea + HCO3- <=> ADP + Orthophosphate + Urea-1-carboxylate (R00774, EC 6.3.4.6). Catalysed by urea/guanidine carboxylase: uca (RTCIAT899_PC07770).
  Urea-1-carboxylate => CO2. Urea-1-carboxylate + H2O <=> 2 CO2 + 2 Ammonia (R00005, EC 3.5.1.54). Catalysed by allophanate hydrolase: RTCIAT899_PC07775, RTCIAT899_PC08545.
  Urea => HCO3-. Urea + 2 H2O <=> HCO3- + 2 Ammonia (R13420, EC 3.5.1.5). Catalysed by urease subunit alpha: ureC; urease subunit beta: ureB; urease subunit gamma: ureA.
  Hydroxyatrazine => N-Isopropylammelide. Hydroxyatrazine + H2O <=> N-Isopropylammelide + Ethylamine (R05559, EC 3.5.4.43). Catalysed by hydroxydechloroatrazine ethylaminohydrolase: RTCIAT899_PC01345.
  Cyanuric acid => 1-Carboxybiuret. Cyanuric acid + H2O <=> 1-Carboxybiuret (R12332, EC 3.5.2.15). Catalysed by cyanuric acid amidohydrolase: RTCIAT899_PC08525.
  Biuret => Urea-1-carboxylate. Biuret + H2O <=> Urea-1-carboxylate + Ammonia (R05563, EC 3.5.1.84). Catalysed by biuret amidohydrolase: RTCIAT899_PC08520, RTCIAT899_PC08535.
  2-Chloro-4-hydroxy-6-amino-1,3,5-triazine => Ammelide. 2-Chloro-4-hydroxy-6-amino-1,3,5-triazine + H2O <=> Ammelide + Hydrochloric acid (R06966, EC 3.5.4.43). Catalysed by hydroxydechloroatrazine ethylaminohydrolase: RTCIAT899_PC01345.
  ATP + Guanidine + HCO3- <=> ADP + Orthophosphate + Carboxyguanidine (R13626, EC 6.3.4.26). Catalysed by urea/guanidine carboxylase: uca.

Compounds on the reference map, across all species
CO2; Urea; HCO3-; Urea-1-carboxylate; Cyanamide; Atrazine; Hydroxyatrazine; N-Isopropylammelide; Cyanuric acid; Biuret; Deisopropylatrazine; Deisopropylhydroxyatrazine; N-Ethylammelide; Deethylatrazine; Deisopropyldeethylatrazine; Ammeline; Ammelide; 2-Chloro-4-hydroxy-6-amino-1,3,5-triazine; Melamine; Cyromazine; N-Cyclopropylammeline; N-Cyclopropylammelide; 1-Carboxybiuret; Urea-1,3-dicarboxylate

This pathway is Atrazine degradation - Rhizobium tropici.
KEGG pathway rtr00791
Class: Metabolism > Xenobiotics biodegradation and metabolism
